COQ10B: predicted functional interactions
Reactome functional interaction network. Organism: Homo sapiens.

- COQ10B has a predicted functional interaction (classifier score) with UQCRH (0.89).